Protein lipoylation via exogenous pathway in Xylanibacter ruminicola 23

Class: Protein modification. Proteins placed by automatic annotation (unreviewed entries).

Other members. Genes: PRU_2049 (D5EUL7)
